Glycosylphosphatidylinositol (GPI)-anchor biosynthesis - Dichomitus squalens
KEGG pathway dsq00563
Organism: Dichomitus squalens (Eukaryotes > Fungi > Basidiomycetes > Agaricomycetes)
Derived from the reference map by orthology, which does not show that the pathway is active here.
Class: Metabolism > Glycan biosynthesis and metabolism

## GPI-anchor biosynthesis, core oligosaccharide (module M00065, partly present)
Step 1: 1-Phosphatidyl-D-myo-inositol => (GlcNAc)1 (Ino-P)1. UDP-N-acetyl-D-glucosamine + 1-Phosphatidyl-D-myo-inositol <=> UDP + G00143 (R05916, EC 2.4.1.198). Catalysed by phosphatidylinositol N-acetylglucosaminyltransferase subunit A: DICSQDRAFT_179110; phosphatidylinositol N-acetylglucosaminyltransferase subunit H: DICSQDRAFT_49466; phosphatidylinositol N-acetylglucosaminyltransferase subunit C: DICSQDRAFT_95342; phosphatidylinositol N-acetylglucosaminyltransferase subunit Q: DICSQDRAFT_74320; phosphatidylinositol N-acetylglucosaminyltransferase subunit P: DICSQDRAFT_64375; dolichol phosphate-mannose biosynthesis regulatory protein: DICSQDRAFT_49034.
Step 2: (GlcNAc)1 (Ino-P)1 => (GlcN)1 (Ino-P)1. G00143 + H2O <=> G00144 + Acetate (R05917, EC 3.5.1.89). Catalysed by N-acetylglucosaminylphosphatidylinositol deacetylase: DICSQDRAFT_111859.
Step 3: (GlcN)1 (Ino-P)1 => (GlcN)1 (Ino(acyl)-P)1. G00144 + Palmitoyl-CoA <=> G00145 + CoA (R05918, EC 2.3.-.-). Catalysed by glucosaminylphosphatidylinositol acyltransferase: DICSQDRAFT_182674.
Step 4: (GlcN)1 (Ino(acyl)-P)1 => (GlcN)1 (Ino(acyl)-P)1 (Man)1. Dolichyl phosphate D-mannose + G00145 <=> Dolichyl phosphate + G00146 (R05919, EC 2.4.1.-). Catalysed by GPI mannosyltransferase 1 subunit M: DICSQDRAFT_48517; GPI mannosyltransferase 1 subunit X: DICSQDRAFT_57442.
Step 5: (GlcN)1 (Ino(acyl)-P)1 (Man)1 <=> (GlcN)1 (Ino(acyl)-P)1 (Man)2. G00146 + Dolichyl phosphate D-mannose <=> G13128 + Dolichyl phosphate (R12350, EC 2.4.1.-). Catalysed by GPI mannosyltransferase 2: DICSQDRAFT_127420.
Step 6: (GlcN)1 (Ino(acyl)-P)1 (Man)2 <=> (GlcN)1 (Ino(acyl)-P)1 (Man)2 (EtN)1 (P)1. G13128 + Phosphatidylethanolamine <=> G00148 + 1,2-Diacyl-sn-glycerol (R12351, EC 2.7.-.-). Catalysed by GPI ethanolamine phosphate transferase 1: DICSQDRAFT_148925, DICSQDRAFT_150094.
Step 7: (GlcN)1 (Ino(acyl)-P)1 (Man)2 (EtN)1 (P)1 => (GlcN)1 (Ino(acyl)-P)1 (Man)3 (EtN)1 (P)1. Dolichyl phosphate D-mannose + G00148 <=> Dolichyl phosphate + G00149 (R05922, EC 2.4.1.-). Catalysed by GPI mannosyltransferase 3: DICSQDRAFT_97929.
Step 8: (GlcN)1 (Ino(acyl)-P)1 (Man)3 (EtN)1 (P)1 => (GlcN)1 (Ino(acyl)-P)1 (Man)3 (EtN)2 (P)2. Phosphatidylethanolamine + G00149 <=> 1,2-Diacyl-sn-glycerol + G13044 (R08107, EC 2.7.-.-). Catalysed by GPI ethanolamine phosphate transferase 3 subunit O: DICSQDRAFT_85511.
Step 9: (GlcN)1 (Ino(acyl)-P)1 (Man)3 (EtN)2 (P)2 => (GlcN)1 (Ino(acyl)-P)1 (Man)3 (EtN)3 (P)3. Reaction R12702. No gene is listed for this step.

## GPI-anchor remodeling (module M00983, partly present)
Step 1: C22970 => C22971. C22970 + H2O <=> C22971 + Hexadecanoic acid (R13398, EC 3.-.-.-). Catalysed by GPI inositol-deacylase: DICSQDRAFT_58255.
Step 2: C22971 => C22963. C22971 + H2O <=> C22963 + Ethanolamine phosphate (R13399, EC 3.1.-.-). Catalysed by ethanolamine phosphate phosphodiesterase: DICSQDRAFT_98642, DICSQDRAFT_98647.
Step 3: C22963 => C22964. C22963 + H2O <=> C22964 + Unsaturated fatty acid (R13394, EC 3.1.1.-). Catalysed by post-GPI attachment to proteins factor 3: DICSQDRAFT_179994.
Step 4: C22964 => C22965. Reaction R13396. No gene is listed for this step.

## Further reactions
- Dolichyl phosphate D-mannose + (GlcN)1 (Ino(acyl)-P)1 (Man)3 (EtN)1 (P)1 => (GlcN)1 (Ino(acyl)-P)1 (Man)4 (EtN)1 (P)1. Dolichyl phosphate D-mannose + G00149 <=> Dolichyl phosphate + G00140 (R07129, EC 2.4.1.-). Catalysed by GPI mannosyltransferase 4: DICSQDRAFT_181664.
- (GlcN)1 (Ino(acyl)-P)1 (Man)4 (EtN)1 (P)1 + Phosphatidylethanolamine => (GlcN)1 (Ino(acyl)-P)1 (Man)4 (EtN)2 (P)2. Phosphatidylethanolamine + G00140 <=> 1,2-Diacyl-sn-glycerol + G00141 (R05923, EC 2.7.-.-). Catalysed by GPI ethanolamine phosphate transferase 3 subunit O: DICSQDRAFT_85511.
- C22972 => Hexadecanoic acid + C22966. C22972 + H2O <=> C22966 + Hexadecanoic acid (R12687, EC 3.-.-.-). Catalysed by GPI inositol-deacylase: DICSQDRAFT_58255.

## Other genes on the map
- DICSQDRAFT_97369: Gaa1-domain-containing protein [K05289]
- DICSQDRAFT_146723: hypothetical protein [K05290]
- DICSQDRAFT_108434: hypothetical protein [K05291]
- DICSQDRAFT_111142: Gpi16 subunit GPI transamidase component [K05292]
- DICSQDRAFT_181053: PIG-U-domain-containing protein [K05293]
